Lipopolysaccharide biosynthesis in Photobacterium halotolerans

Class: Bacterial outer membrane biogenesis. Proteins placed by automatic annotation (unreviewed entries).

Member: 3-deoxy-8-phosphooctulonate synthase (EC 2.5.1.55). Genes: kdsA (KY46_15465, A0A0F5VBW4)
  D-arabinose 5-phosphate + phosphoenolpyruvate + H2O = 3-deoxy-alpha-D-manno-2-octulosonate-8-phosphate + phosphate [RHEA:14053]
Member: Kdo2-lipid IVA acyltransferase (EC 2.3.1.241). Genes: lpxL (KY46_14030, A0A0F5VAM0)
  an alpha-Kdo-(2->4)-alpha-Kdo-(2->6)-lipid IVA + a fatty acyl-[ACP] = an alpha-Kdo-(2->4)-alpha-Kdo-(2->6)-(acyl)-lipid IVA + holo-[ACP] [RHEA:69396]
